tetrapyrrole biosynthesis I (from glutamate)

Organism: Malus domestica
Source: MdomesticaCyc enzyme list, placed on PMN pathways by enzyme name (computationally predicted pathway/genome database)

Identifier: PWY-5188
Pathway class: Tetrapyrrole Biosynthesis
Part of: superpathay of heme b biosynthesis from glutamate
Linked pathways: uroporphyrinogen-III -> heme b biosynthesis II (oxygen-independent) -> siroheme biosynthesis
Evidence in the reference record: experimental

Summary (from the reference record of this pathway):
Tetrapyrroles are compounds whose molecules have four rings of the pyrrole type, generally linked together by single-atom bridges between the alpha positions of the five-membered pyrrole rings. Tetrapyrroles function as a metal-binding cofactor in many important enzymes, proteins and pigments, such as heme, chlorophyll, cobalamine (vitamin B12), siroheme, and cofator F430. The biosynthesis of all of these cofactors start in a similar manner, with the production of the intermediate uroporphyrinogen-III. This intermediate is an important branch point: its methylation directs it toward siroheme, cobalamin or cofactor F430 synthesis, while decarboxylation directs it toward the synthesis of heme and chlorophyll [PMID 14633982]. The tetrapyrrole biosynthetic pathway shown here, which starts with glutamate, is found in plants, many bacteria (including Escherichia coli), and the archaea. The bisynthetic pathway proceed proceed through the important intermediate uroporphyrinogen-III, which is a major branch point that leads to biosynthesis of different tetrapyrrole compounds.

Reaction steps:
1. a tRNAglu + L-glutamate + ATP => an L-glutamyl-[tRNAGlu] + diphosphate + AMP (EC 6.1.1.17; GLURS-RXN)
   no enzyme is linked to this step in the database
2. an L-glutamyl-[tRNAGlu] + NADPH + H+ => (S)-4-amino-5-oxopentanoate + NADP+ + a tRNAglu (EC 1.2.1.70; GLUTRNAREDUCT-RXN)
   enzyme: glutamyl-tRNA reductase, encoded by MD07G1086900, MD08G1039900, MD08G1207100, MD10G1058000, MD15G1391500
3. (S)-4-amino-5-oxopentanoate => 5-aminolevulinate (EC 5.4.3.8; GSAAMINOTRANS-RXN)
   enzyme: glutamate-1-semialdehyde aminotransferase, encoded by MD06G1136900, MD14G1151700
4. 2 5-aminolevulinate => H+ + 2 H2O + porphobilinogen (EC 4.2.1.24; PORPHOBILSYNTH-RXN)
   enzyme: porphobilinogen synthase, encoded by MD08G1161600, MD15G1346700
5. 4 porphobilinogen + H2O => preuroporphyrinogen + 4 ammonium (EC 2.5.1.61; OHMETHYLBILANESYN-RXN)
   enzyme: hydroxymethylbilane synthase, encoded by MD05G1122200, MD13G1004100, MD16G1003400
6. preuroporphyrinogen => uroporphyrinogen-III + H2O (EC 4.2.1.75; UROGENIIISYN-RXN)
   enzyme: uroporphyrinogen-III synthase, encoded by MD08G1106500, MD15G1087100

Genes (14): MD07G1086900, MD08G1039900, MD08G1207100, MD10G1058000, MD15G1391500, MD06G1136900, MD14G1151700, MD08G1161600, MD15G1346700, MD05G1122200, MD13G1004100, MD16G1003400, MD08G1106500, MD15G1087100
